Organism: Ananas comosus
Source: MapMan bin assignment (PLAZA 5.0)

Electron supply (7):
Aco007554, Aco030299, LOC109709294, LOC109712276, LOC109722803, LOC109723506, LOC109728427

Delta-9 stearoyl-ACP desaturase (5):
- Aco007572
- Aco011296
- Aco017044
- LOC109714781 (stearoyl-[acyl-carrier-protein] 9-desaturase, chloroplastic)
- LOC109717134 (stearoyl-[acyl-carrier-protein] 9-desaturase, chloroplastic-like)

Delta-12/delta-15 desaturase (4):
LOC109719173, Aco000748, LOC109724244, Aco016929

Trans-delta-3-hexadecenoic phosphatidylglycerol desaturase (1):
- LOC109720407 (fatty acid desaturase 4, chloroplastic)

MapMan bin: Lipid metabolism > fatty acid biosynthesis > fatty acid desaturation
Identifier: 5.1.7
Parent bin: Lipid metabolism > fatty acid biosynthesis
Child terms with annotated genes: Lipid metabolism > fatty acid biosynthesis > fatty acid desaturation > electron supply (7); Lipid metabolism > fatty acid biosynthesis > fatty acid desaturation > delta-9 stearoyl-ACP desaturase (5); Lipid metabolism > fatty acid biosynthesis > fatty acid desaturation > delta-12/delta-15 fatty acid desaturase (FAD2/3/6-8) (4); Lipid metabolism > fatty acid biosynthesis > fatty acid desaturation > trans-delta-3-hexadecenoic acid phosphatidylglycerol desaturase (FAD4) (1)
